Two-component system - Solitalea canadensis
KEGG pathway scn02020
Organism: Solitalea canadensis (Prokaryotes > Bacteria > Bacteroidota > Solitalea)
Derived from the reference map by orthology, which does not show that the pathway is active here.
Class: Environmental Information Processing > Signal transduction

[Interactions and regulation (reference wiring, genes placed by orthology)]
  Orthophosphate is linked to Solca_2070 [phoR] group (Solca_2070 [phoR], Solca_2808 [phoR], Solca_3343 [phoR], Solca_3937 [phoR]) (relation type not given).
  Solca_2070 [phoR] group activates Solca_2071 [phoB1]/Solca_3342 [phoB1] by phosphorylation.
  Solca_2071 [phoB1]/Solca_3342 [phoB1] induces expression of Solca_2354 [phoD].
  Potassium cation activates Solca_3779 [kdpD].
  Solca_2688 [nreC] induces expression of Solca_2688 [nreC].

[Genes]
  Solca_2070: histidine kinase [K07636; EC 2.7.13.3]
  Solca_2808: histidine kinase [K07636; EC 2.7.13.3]
  Solca_3343: histidine kinase [K07636; EC 2.7.13.3]
  Solca_3937: histidine kinase [K07636; EC 2.7.13.3]
  Solca_2071: response regulator with CheY-like receiver domain and winged-helix DNA-binding domain [K07658]
  Solca_3342: response regulator with CheY-like receiver domain and winged-helix DNA-binding domain [K07658]
  Solca_2354: phosphodiesterase/alkaline phosphatase D [K01113; EC 3.1.3.1]
  Solca_3200: phosphate binding protein [K02040]
  Solca_0991: trypsin-like serine protease with C-terminal PDZ domain [K04771; EC 3.4.21.107]
  Solca_3769: periplasmic serine protease, Do/DeqQ family [K04771; EC 3.4.21.107]
  Solca_2536: outer membrane protein [K07796]
  Solca_2537: membrane-fusion protein [K07798]
  Solca_2538: RND family efflux transporter, MFP subunit [K07798]
  Solca_2535: putative silver efflux pump [K07787]
  Solca_3779: osmosensitive K+ channel His kinase sensor [K07646; EC 2.7.13.3]
  Solca_3775: K+-transporting ATPase, KdpA [K01546]
  Solca_3776: K+-transporting ATPase, B subunit [K01547; EC 7.2.2.6]
  Solca_3777: K+-transporting ATPase, C subunit [K01548]
  Solca_3361: uncharacterized protein required for cytochrome oxidase assembly [K02259; EC 1.17.99.9]
  Solca_0001: chromosomal replication initiator protein DnaA [K02313]
  Solca_3988: D-alanyl-D-alanine dipeptidase [K08641; EC 3.4.13.22]
  Solca_0141: TonB-linked outer membrane protein, SusC/RagA family [K19611]
  Solca_3985: histidine kinase [K13532; EC 2.7.13.3]
  Solca_2571: nitrate/nitrite transporter [K08177]
  Solca_2688: response regulator containing a CheY-like receiver domain and an HTH DNA-binding domain [K07696]
  Solca_1318: glutamine synthetase [K01915; EC 6.3.1.2]
  Solca_0253: response regulator with CheY-like receiver, AAA-type ATPase, and DNA-binding domains [K07713]
  Solca_4175: response regulator with CheY-like receiver, AAA-type ATPase, and DNA-binding domains [K07713]
  Solca_1451: acetyl-CoA acetyltransferase [K00626; EC 2.3.1.9]
  Solca_2567: RNA polymerase sigma-54 factor [K03092]
  Solca_2385: cyclic nucleotide-binding protein [K10914]
  Solca_2023: glutaminase A [K01425; EC 3.5.1.2]
  Solca_1391: cytochrome c oxidase, cbb3-type, subunit I/cytochrome c oxidase, cbb3-type, subunit II [K15862; EC 7.1.1.9]
  Solca_1393: cytochrome c, mono- and diheme variants family [K00406]
  Solca_1711: cytochrome bd-type quinol oxidase, subunit 1 [K00425; EC 7.1.1.7]
  Solca_1710: cytochrome bd-type quinol oxidase, subunit 2 [K00426; EC 7.1.1.7]
  Solca_0056: outer membrane protein [K12340]
  Solca_0071: outer membrane protein [K12340]
  Solca_0270: outer membrane protein [K12340]
  Solca_0809: outer membrane protein [K12340]
  Solca_1014: outer membrane protein [K12340]
  Solca_1700: outer membrane protein [K12340]
  Solca_1708: outer membrane protein [K12340]
  Solca_1725: outer membrane protein [K12340]
  Solca_3159: outer membrane protein [K12340]
  Solca_4485: outer membrane protein [K12340]
  Solca_2983: periplasmic protein involved in polysaccharide export [K01991]
  Solca_3177: periplasmic protein involved in polysaccharide export [K01991]
  Solca_4226: protein-tyrosine-phosphatase [K25307; EC 3.1.3.48]
  Solca_2984: capsular exopolysaccharide biosynthesis protein [K16692; EC 2.7.10.3]
  Solca_3176: capsular exopolysaccharide biosynthesis protein [K16692; EC 2.7.10.3]
  Solca_4313: UDP-N-acetylglucosamine 2-epimerase [K01791; EC 5.1.3.14]
  Solca_1074: endoglucanase [K01179; EC 3.2.1.4]
  Solca_2501: endoglucanase [K01179; EC 3.2.1.4]
  Solca_0083: RNA polymerase sigma-70 factor, Bacteroides expansion family 1 [K23514]
  Solca_0098: RNA polymerase sigma-70 factor, Bacteroides expansion family 1 [K23514]
  Solca_0143: RNA polymerase sigma-70 factor, Bacteroides expansion family 1 [K23514]
  Solca_0968: RNA polymerase sigma-70 factor, Bacteroides expansion family 1 [K23514]
  Solca_0984: RNA polymerase sigma-70 factor, Bacteroides expansion family 1 [K23514]
  Solca_1168: RNA polymerase sigma-70 factor, Bacteroides expansion family 1 [K23514]
  Solca_2223: RNA polymerase sigma-70 factor, Bacteroides expansion family 1 [K23514]
  Solca_2629: RNA polymerase sigma-70 factor, Bacteroides expansion family 1 [K23514]
  Solca_3055: RNA polymerase sigma-70 factor, Bacteroides expansion family 1 [K23514]
  Solca_3421: RNA polymerase sigma-70 factor, Bacteroides expansion family 1 [K23514]
  Solca_3447: RNA polymerase sigma-70 factor, Bacteroides expansion family 1 [K23514]
  Solca_0082: Fe2+-dicitrate sensor, membrane component [K07165]
  Solca_0142: Fe2+-dicitrate sensor, membrane component [K07165]
  Solca_0648: Fe2+-dicitrate sensor, membrane component [K07165]
  Solca_0969: Fe2+-dicitrate sensor, membrane component [K07165]
  Solca_0985: Fe2+-dicitrate sensor, membrane component [K07165]
  Solca_1240: Fe2+-dicitrate sensor, membrane component [K07165]
  Solca_1505: Fe2+-dicitrate sensor, membrane component [K07165]
  Solca_2628: Fe2+-dicitrate sensor, membrane component [K07165]
